# Solute transport > carrier-mediated transport > MFS superfamily > SP family > polyol/monosaccharide transporter (PLT)

Organism: Elaeis guineensis
Source: MapMan bin assignment (PLAZA 5.0)

Genes assigned to this bin (6):
p5.00_sc01897_p0001, p5.00_sc00103_p0120, p5.00_sc00017_p0119, p5.00_sc00251_p0003, p5.00_sc00659_p0001, p5.00_sc00251_p0006

Identifier: 24.2.2.1.7
Parent bin: Solute transport > carrier-mediated transport > MFS superfamily > SP family
